Organism: Pantherophis guttatus. Proteins placed by automatic annotation (unreviewed entries).

Member: adrenodoxin-NADP(+) reductase (EC 1.18.1.6). Genes: FDXR (A0A6P9B0S2)
  2 reduced [adrenodoxin] + NADP(+) + H(+) = 2 oxidized [adrenodoxin] + NADPH [RHEA:42312]
Member: galactosylceramidase (EC 3.2.1.46); glucosylceramidase (EC 3.2.1.45). Genes: LOC117658868 (A0A6P9B493)
  beta-D-glucosyl-N-(9Z-octadecenoyl)-sphing-4E-enine + cholesterol = N-(9Z-octadecenoyl)-sphing-4-enine + cholesteryl 3-beta-D-glucoside [RHEA:58324]
  1-(beta-D-galactosyl)-N-dodecanoylsphing-4-enine + cholesterol = cholesteryl 3-beta-D-galactoside + N-dodecanoylsphing-4-enine [RHEA:70255]
  a beta-D-glucosyl-(1<->1')-N-acylsphing-4-enine + cholesterol = cholesteryl 3-beta-D-glucoside + an N-acylsphing-4-enine [RHEA:58264]
  a beta-D-galactosyl-(1<->1')-N-acylsphing-4-enine + H2O = D-galactose + an N-acylsphing-4-enine [RHEA:14297]
  a beta-D-galactosyl-(1<->1')-N-acylsphing-4-enine + cholesterol = cholesteryl 3-beta-D-galactoside + an N-acylsphing-4-enine [RHEA:70235]
  cholesteryl 3-beta-D-glucoside + H2O = cholesterol + D-glucose [RHEA:11956]
  a beta-D-glucosyl-(1<->1')-N-acylsphing-4-enine + H2O = an N-acylsphing-4-enine + D-glucose [RHEA:13269]
  beta-D-glucosyl-N-dodecanoylsphing-4-enine + cholesterol = N-dodecanoylsphing-4-enine + cholesteryl 3-beta-D-glucoside [RHEA:70307]
  beta-D-glucosyl-(1<->1)-N-octadecanoylsphing-4-enine + cholesterol = cholesteryl 3-beta-D-glucoside + N-octadecanoylsphing-4-enine [RHEA:70311]
  beta-D-xylosyl-(1<->1')-N-(9Z-octadecenoyl)-sphing-4-enine + cholesterol = cholesteryl 3-beta-D-xyloside + N-(9Z-octadecenoyl)-sphing-4-enine [RHEA:70251]
  beta-D-glucosyl-N-octanoylsphing-4E-enine + cholesterol = N-octanoylsphing-4-enine + cholesteryl 3-beta-D-glucoside [RHEA:70303]
  beta-D-glucosyl-(1<->1')-N-(15Z-tetracosenoyl)-sphing-4-enine + cholesterol = N-(15Z-tetracosenoyl)-sphing-4-enine + cholesteryl 3-beta-D-glucoside [RHEA:70315]
  a beta-D-xylosyl-(1<->1')-N-acylsphing-4-enine + cholesterol = cholesteryl 3-beta-D-xyloside + an N-acylsphing-4-enine [RHEA:70239]
Other members. Genes: STAR (A0A6P9DNG1)

Pathway: cholesterol metabolism (steroid metabolism) in Pantherophis guttatus.
